Pathway: Cysteine and methionine metabolism - Leucobacter tenebrionis
KEGG pathway ltn00270
Organism: Leucobacter tenebrionis (Prokaryotes > Bacteria > Actinomycetota > Leucobacter)
Genes are placed on KEGG's reference pathway by orthology. The organism may not use every step.
Class: Metabolism > Amino acid metabolism

[Methionine biosynthesis, aspartate => homoserine => methionine (module M00017, complete in this genome)]
Step 1: L-Aspartate => 4-Phospho-L-aspartate. ATP + L-Aspartate <=> ADP + 4-Phospho-L-aspartate (R00480, EC 2.7.2.4). Catalysed by aspartate kinase: KVY00_06340.
Step 2: 4-Phospho-L-aspartate => L-Aspartate 4-semialdehyde. L-Aspartate 4-semialdehyde + Orthophosphate + NADP+ <=> 4-Phospho-L-aspartate + NADPH + H+ (R02291, EC 1.2.1.11). Catalysed by aspartate-semialdehyde dehydrogenase: KVY00_06335.
Step 3: L-Aspartate 4-semialdehyde <=> L-Homoserine. L-Homoserine + NAD+ <=> L-Aspartate 4-semialdehyde + NADH + H+ (R01773, EC 1.1.1.3). Catalysed by homoserine dehydrogenase: KVY00_13600. Alternatively: L-Homoserine + NADP+ <=> L-Aspartate 4-semialdehyde + NADPH + H+ (R01775, EC 1.1.1.3). Catalysed by homoserine dehydrogenase: KVY00_13600.
Step 4: L-Homoserine <=> O-Succinyl-L-homoserine. Succinyl-CoA + L-Homoserine <=> CoA + O-Succinyl-L-homoserine (R01777, EC 2.3.1.46). Catalysed by homoserine O-acetyltransferase/O-succinyltransferase: KVY00_04400.
Step 5: O-Succinyl-L-homoserine => L-Cystathionine. O-Succinyl-L-homoserine + L-Cysteine <=> L-Cystathionine + Succinate (R03260, EC 2.5.1.48). Catalysed by cystathionine gamma-synthase: KVY00_00705.
Step 6: From the product of step 3: L-Homoserine => O-Phospho-L-homoserine. ATP + L-Homoserine <=> ADP + O-Phospho-L-homoserine (R01771, EC 2.7.1.39). Catalysed by homoserine kinase: thrB (KVY00_13605).
Step 7: O-Phospho-L-homoserine => L-Cystathionine. Reaction R13363. No gene is listed for this step.
Step 8: L-Cystathionine => L-Homocysteine. L-Cystathionine + H2O <=> L-Homocysteine + Ammonia + Pyruvate (R01286, EC 4.4.1.13). Catalysed by cysteine-S-conjugate beta-lyase: KVY00_07075.
Step 9: L-Homocysteine => L-Methionine. 5-Methyltetrahydropteroyltri-L-glutamate + L-Homocysteine <=> Tetrahydropteroyltri-L-glutamate + L-Methionine (R04405, EC 2.1.1.14). Catalysed by 5-methyltetrahydropteroyltriglutamate--homocysteine methyltransferase: metE (KVY00_03705), KVY00_07445.

[Cysteine biosynthesis, serine => cysteine (module M00021, complete in this genome)]
Step 1: L-Serine <=> O-Acetyl-L-serine. L-Serine + Acetyl-CoA <=> O-Acetyl-L-serine + CoA (R00586, EC 2.3.1.30). Catalysed by serine O-acetyltransferase: cysE (KVY00_13635).
Step 2: O-Acetyl-L-serine + Hydrogen sulfide => L-Cysteine. O-Acetyl-L-serine + Hydrogen sulfide <=> L-Cysteine + Acetate (R00897, EC 2.5.1.47). Catalysed by cysteine synthase: cysK (KVY00_13640).

[Cysteine biosynthesis, methionine => cysteine (module M00609, partly present)]
Step 1: L-Methionine => S-Adenosyl-L-methionine. Orthophosphate + Diphosphate + S-Adenosyl-L-methionine <=> ATP + L-Methionine + H2O (R00177, EC 2.5.1.6). Catalysed by S-adenosylmethionine synthetase: metK (KVY00_15385).
Step 2: S-Adenosyl-L-methionine => S-Adenosyl-L-homocysteine. Reaction R10404. No gene is listed for this step.
Step 3: S-Adenosyl-L-homocysteine => S-Ribosyl-L-homocysteine. S-Adenosyl-L-homocysteine + H2O <=> S-Ribosyl-L-homocysteine + Adenine (R00194, EC 3.2.2.9). Catalysed by adenosylhomocysteine nucleosidase: KVY00_11450.
Step 4: S-Ribosyl-L-homocysteine => L-Homocysteine. S-Ribosyl-L-homocysteine <=> (S)-4,5-Dihydroxypentane-2,3-dione + L-Homocysteine (R01291, EC 4.4.1.21). Catalysed by S-ribosylhomocysteine lyase: KVY00_11440.
Step 5: L-Homocysteine => L-Cystathionine. Reaction R10305. No gene is listed for this step.
Step 6: L-Cystathionine <=> L-Cysteine. Reaction R01001. No gene is listed for this step.

[Further reactions]
5'-Methylthioadenosine => 5-Methylthio-D-ribose. 5'-Methylthioadenosine + H2O <=> Adenine + 5-Methylthio-D-ribose (R01401, EC 3.2.2.9). Catalysed by adenosylhomocysteine nucleosidase: KVY00_11450.
S-Methyl-5-thio-D-ribose 1-phosphate <=> S-Methyl-5-thio-D-ribulose 1-phosphate (R04420, EC 5.3.1.23). Catalysed by methylthioribose-1-phosphate isomerase: mtnA (KVY00_12925).
S-Adenosyl-L-homocysteine => L-Homocysteine. S-Adenosyl-L-homocysteine + H2O <=> Adenosine + L-Homocysteine (R00192, EC 3.13.2.1). Catalysed by adenosylhomocysteinase: KVY00_03255.
Methanethiol => L-Methionine. O-Acetyl-L-homoserine + Methanethiol <=> L-Methionine + Acetate (R00651, EC 2.5.1.49). Catalysed by O-acetylhomoserine (thiol)-lyase: KVY00_01565, KVY00_04390, KVY00_07080.
5'-Methylthioadenosine => 5'-S-Methyl-5'-thioinosine. 5'-Methylthioadenosine + H2O <=> 5'-S-Methyl-5'-thioinosine + Ammonia (R09660, EC 3.5.4.31). Catalysed by 5-methylthioadenosine/S-adenosylhomocysteine deaminase: KVY00_11430.
S-Inosyl-L-homocysteine => S-Adenosyl-L-homocysteine. S-Adenosyl-L-homocysteine + H2O <=> S-Inosyl-L-homocysteine + Ammonia (R00193, EC 3.5.4.28). Catalysed by 5-methylthioadenosine/S-adenosylhomocysteine deaminase: KVY00_11430.
L-Homoserine => O-Acetyl-L-homoserine. Acetyl-CoA + L-Homoserine <=> CoA + O-Acetyl-L-homoserine (R01776, EC 2.3.1.31). Catalysed by homoserine O-acetyltransferase/O-succinyltransferase: KVY00_04400.
O-Acetyl-L-homoserine => L-Homocysteine. O-Acetyl-L-homoserine + Hydrogen sulfide <=> L-Homocysteine + Acetate (R01287, EC 2.5.1.49). Catalysed by O-acetylhomoserine (thiol)-lyase: KVY00_01565, KVY00_04390, KVY00_07080.
O-Acetyl-L-homoserine => L-Homocysteine. O-Acetyl-L-homoserine + Thiosulfate + Thioredoxin + H+ <=> L-Homocysteine + Sulfite + Thioredoxin disulfide + Acetate (R02026). Catalysed by cystathionine gamma-synthase: KVY00_00705; O-acetylhomoserine (thiol)-lyase: KVY00_01565, KVY00_04390, KVY00_07080.
O-Acetyl-L-homoserine => L-Cystathionine. O-Acetyl-L-homoserine + L-Cysteine <=> L-Cystathionine + Acetate (R03217, EC 2.5.1.48). Catalysed by cystathionine gamma-synthase: KVY00_00705.
O-Succinyl-L-homoserine => 2-Oxobutanoate. O-Succinyl-L-homoserine + H2O <=> 2-Oxobutanoate + Succinate + Ammonia (R00999, EC 2.5.1.48). Catalysed by cystathionine gamma-synthase: KVY00_00705.
2-Oxobutanoate <=> (S)-2-Aminobutanoate. (S)-2-Aminobutanoate + 2-Oxoglutarate <=> 2-Oxobutanoate + L-Glutamate (R10991, EC 2.6.1.42). Catalysed by branched-chain amino acid aminotransferase: KVY00_15025.
O-Succinyl-L-homoserine => L-Homocysteine. O-Succinyl-L-homoserine + Hydrogen sulfide <=> L-Homocysteine + Succinate (R01288, EC 2.5.1.48). Catalysed by cystathionine gamma-synthase: KVY00_00705.
L-Cysteine <=> Pyruvate. L-Cysteine + H2O <=> Hydrogen sulfide + Pyruvate + Ammonia (R00782, EC 4.4.1.13, 4.4.1.28). Catalysed by cysteine-S-conjugate beta-lyase: KVY00_07075; L-cysteine desulfidase: KVY00_08440.
3-Sulfino-L-alanine => 3-Sulfinylpyruvate. 3-Sulfino-L-alanine + 2-Oxoglutarate <=> 3-Sulfinylpyruvate + L-Glutamate (R02619, EC 2.6.1.1). Catalysed by aspartate aminotransferase: KVY00_10925.
L-Cysteine <=> Mercaptopyruvate. L-Cysteine + 2-Oxoglutarate <=> Mercaptopyruvate + Glutamate (R00896, EC 2.6.1.1). Catalysed by aspartate aminotransferase: KVY00_10925.
L-Cysteate <=> 3-Sulfopyruvate. L-Cysteate + 2-Oxoglutarate <=> 3-Sulfopyruvate + L-Glutamate (R02433, EC 2.6.1.1). Catalysed by aspartate aminotransferase: KVY00_10925.
L-Cystine => Thiocysteine. L-Cystine + H2O <=> Pyruvate + Ammonia + Thiocysteine (R02408, EC 4.4.1.13). Catalysed by cysteine-S-conjugate beta-lyase: KVY00_07075.
O-Phospho-L-serine <=> 3-Phosphonooxypyruvate. O-Phospho-L-serine + 2-Oxoglutarate <=> 3-Phosphonooxypyruvate + L-Glutamate (R04173, EC 2.6.1.52). Catalysed by phosphoserine aminotransferase: serC (KVY00_05790).
3-Phosphonooxypyruvate <=> 3-Phospho-D-glycerate. 3-Phospho-D-glycerate + NAD+ <=> 3-Phosphonooxypyruvate + NADH + H+ (R01513, EC 1.1.1.95). Catalysed by D-3-phosphoglycerate dehydrogenase / 2-oxoglutarate reductase: serA (KVY00_03915), KVY00_08995.
O-Phospho-L-serine => L-Cysteine. O-Phospho-L-serine + Hydrogen sulfide <=> L-Cysteine + Orthophosphate (R07274, EC 2.5.1.47). Catalysed by cysteine synthase: cysK.
(2R)-3-Sulfolactate <=> 3-Sulfopyruvate. (2R)-3-Sulfolactate + NAD+ <=> 3-Sulfopyruvate + NADH + H+ (R07136, EC 1.1.1.37). Catalysed by malate dehydrogenase: KVY00_03390.

[Modules complete in this genome]
Cysteine biosynthesis, serine => cysteine (M00021)
Methionine biosynthesis, aspartate => homoserine => methionine (M00017)
